Pathway: Purine metabolism - Vibrio ostreae
KEGG pathway vos00230
Organism: Vibrio ostreae (Prokaryotes > Bacteria > other Gammaproteobacteria > Vibrio)
The steps and any description are KEGG's general ones. This genome's genes are matched to them by orthology.
Only part of this genome's gene assignments is listed here.
Class: Metabolism > Nucleotide metabolism

De novo purine biosynthesis, PRPP + glutamine => IMP (module M00048, complete in this genome)
(1) 5-Phospho-alpha-D-ribose 1-diphosphate + L-Glutamine => 5-Phosphoribosylamine. 5-Phosphoribosylamine + Diphosphate + L-Glutamate <=> L-Glutamine + 5-Phospho-alpha-D-ribose 1-diphosphate + H2O (R01072, EC 2.4.2.14). Catalysed by amidophosphoribosyltransferase: purF (KNV97_14145).
(2) 5-Phosphoribosylamine => 5'-Phosphoribosylglycinamide. ATP + 5-Phosphoribosylamine + Glycine <=> ADP + Orthophosphate + 5'-Phosphoribosylglycinamide (R04144, EC 6.3.4.13). Catalysed by phosphoribosylamine---glycine ligase: purD (KNV97_17715).
(3) 5'-Phosphoribosylglycinamide => 5'-Phosphoribosyl-N-formylglycinamide. 10-Formyltetrahydrofolate + 5'-Phosphoribosylglycinamide <=> Tetrahydrofolate + 5'-Phosphoribosyl-N-formylglycinamide (R04325, EC 2.1.2.2). Catalysed by phosphoribosylglycinamide formyltransferase 1: purN (KNV97_06765). Alternatively: Formate + ATP + 5'-Phosphoribosylglycinamide <=> ADP + Orthophosphate + 5'-Phosphoribosyl-N-formylglycinamide (R06974, EC 6.3.1.21). Catalysed by phosphoribosylglycinamide formyltransferase 2: purT (KNV97_11905).
(4) 5'-Phosphoribosyl-N-formylglycinamide => 2-(Formamido)-N1-(5'-phosphoribosyl)acetamidine. ATP + 5'-Phosphoribosyl-N-formylglycinamide + L-Glutamine + H2O <=> ADP + Orthophosphate + 2-(Formamido)-N1-(5'-phosphoribosyl)acetamidine + L-Glutamate (R04463, EC 6.3.5.3). Catalysed by phosphoribosylformylglycinamidine synthase: purL (KNV97_14660).
(5) 2-(Formamido)-N1-(5'-phosphoribosyl)acetamidine => Aminoimidazole ribotide. ATP + 2-(Formamido)-N1-(5'-phosphoribosyl)acetamidine <=> ADP + Orthophosphate + Aminoimidazole ribotide (R04208, EC 6.3.3.1). Catalysed by phosphoribosylformylglycinamidine cyclo-ligase: purM (KNV97_06770).
(6) Aminoimidazole ribotide => 5-Carboxyamino-1-(5-phospho-D-ribosyl)imidazole. Reaction R07404.
(7) 5-Carboxyamino-1-(5-phospho-D-ribosyl)imidazole <=> 1-(5-Phospho-D-ribosyl)-5-amino-4-imidazolecarboxylate (R07405, EC 5.4.99.18). Catalysed by 5-(carboxyamino)imidazole ribonucleotide mutase: purE (KNV97_18455).
(8) 1-(5-Phospho-D-ribosyl)-5-amino-4-imidazolecarboxylate <=> 1-(5'-Phosphoribosyl)-5-amino-4-(N-succinocarboxamide)-imidazole. Reaction R04591.
(9) 1-(5'-Phosphoribosyl)-5-amino-4-(N-succinocarboxamide)-imidazole <=> 1-(5'-Phosphoribosyl)-5-amino-4-imidazolecarboxamide. 1-(5'-Phosphoribosyl)-5-amino-4-(N-succinocarboxamide)-imidazole <=> Fumarate + 1-(5'-Phosphoribosyl)-5-amino-4-imidazolecarboxamide (R04559, EC 4.3.2.2). Catalysed by adenylosuccinate lyase: purB (KNV97_09370).
(10) 1-(5'-Phosphoribosyl)-5-amino-4-imidazolecarboxamide => 1-(5'-Phosphoribosyl)-5-formamido-4-imidazolecarboxamide. 10-Formyltetrahydrofolate + 1-(5'-Phosphoribosyl)-5-amino-4-imidazolecarboxamide <=> Tetrahydrofolate + 1-(5'-Phosphoribosyl)-5-formamido-4-imidazolecarboxamide (R04560, EC 2.1.2.3). Catalysed by phosphoribosylaminoimidazolecarboxamide formyltransferase / IMP cyclohydrolase: purH (KNV97_17710).
(11) 1-(5'-Phosphoribosyl)-5-formamido-4-imidazolecarboxamide <=> IMP. IMP + H2O <=> 1-(5'-Phosphoribosyl)-5-formamido-4-imidazolecarboxamide (R01127, EC 3.5.4.10). Catalysed by phosphoribosylaminoimidazolecarboxamide formyltransferase / IMP cyclohydrolase: purH.

Adenine ribonucleotide degradation, AMP => Urate (module M00958, complete in this genome)
(1) AMP => IMP. Reaction R00181.
(2) IMP => Inosine. IMP + H2O <=> Inosine + Orthophosphate (R01126, EC 3.1.3.5). Catalysed by 5'/3'-nucleotidase: surE (KNV97_16070); 5'-nucleotidase / UDP-sugar diphosphatase: ushA (KNV97_07125).
(3) From the substrate of step 1: AMP => Adenosine. AMP + H2O <=> Adenosine + Orthophosphate (R00183, EC 3.1.3.5). Catalysed by 5'/3'-nucleotidase: surE; 5'-nucleotidase / UDP-sugar diphosphatase: ushA.
(4) Adenosine => Inosine. Adenosine + H2O <=> Inosine + Ammonia (R01560, EC 3.5.4.4). Catalysed by adenosine deaminase: add (KNV97_19565); purine-nucleoside/S-methyl-5'-thioadenosine phosphorylase / adenosine deaminase: pgeF (KNV97_06330), pgeF (KNV97_21745).
(5) Inosine <=> Hypoxanthine. Inosine + Orthophosphate <=> Hypoxanthine + alpha-D-Ribose 1-phosphate (R01863, EC 2.4.2.1). Catalysed by purine-nucleoside phosphorylase: xapA (KNV97_05400); purine-nucleoside phosphorylase: deoD (KNV97_04155), deoD (KNV97_15520); purine-nucleoside/S-methyl-5'-thioadenosine phosphorylase / adenosine deaminase: pgeF.
(6) Hypoxanthine => Xanthine. Hypoxanthine + NAD+ + H2O <=> Xanthine + NADH + H+ (R01768, EC 1.17.1.4). Catalysed by xanthine dehydrogenase small subunit: xdhA (KNV97_01370); xanthine dehydrogenase large subunit: xdhB (KNV97_01365).
(7) Xanthine => Urate. Xanthine + NAD+ + H2O <=> Urate + NADH + H+ (R02103, EC 1.17.1.4). Catalysed by xanthine dehydrogenase small subunit: xdhA; xanthine dehydrogenase large subunit: xdhB.

Guanine ribonucleotide biosynthesis, IMP => GDP,GTP (module M00050, complete in this genome)
(1) IMP => Xanthosine 5'-phosphate. IMP + NAD+ + H2O <=> Xanthosine 5'-phosphate + NADH + H+ (R01130, EC 1.1.1.205). Catalysed by IMP dehydrogenase: guaB (KNV97_14990).
(2) Xanthosine 5'-phosphate => GMP. ATP + Xanthosine 5'-phosphate + Ammonia <=> AMP + Diphosphate + GMP (R01230, EC 6.3.5.2). Catalysed by GMP synthase (glutamine-hydrolysing): guaA (KNV97_14985). Alternatively: ATP + Xanthosine 5'-phosphate + L-Glutamine + H2O <=> AMP + Diphosphate + GMP + L-Glutamate (R01231, EC 6.3.5.2). Catalysed by GMP synthase (glutamine-hydrolysing): guaA.
(3) GMP <=> GDP. ATP + GMP <=> ADP + GDP (R00332, EC 2.7.4.8). Catalysed by guanylate kinase: gmk (KNV97_19800).
(4) GDP <=> GTP. ATP + GDP <=> ADP + GTP (R00330, EC 2.7.4.6). Catalysed by nucleoside-diphosphate kinase: ndk (KNV97_15045).

Deoxyribonucleotide biosynthesis, ADP/GDP/CDP/UDP => dATP/dGTP/dCTP/dUTP (module M00053, complete in this genome)
(1) ADP => dADP. dADP + Thioredoxin disulfide + H2O <=> Thioredoxin + ADP (R02017, EC 1.17.4.1). Catalysed by ribonucleoside-diphosphate reductase alpha chain: nrdA (KNV97_10255); ribonucleoside-diphosphate reductase beta chain: nrdB (KNV97_10250).
(2) dADP <=> dATP. ATP + dADP <=> ADP + dATP (R01137, EC 2.7.4.6). Catalysed by nucleoside-diphosphate kinase: ndk.
(3) New starting compound: GDP => dGDP. dGDP + Thioredoxin disulfide + H2O <=> GDP + Thioredoxin (R02019, EC 1.17.4.1). Catalysed by ribonucleoside-diphosphate reductase alpha chain: nrdA; ribonucleoside-diphosphate reductase beta chain: nrdB.
(4) dGDP <=> dGTP. ATP + dGDP <=> ADP + dGTP (R01857, EC 2.7.4.6). Catalysed by nucleoside-diphosphate kinase: ndk.
(5) New starting compound: CDP => dCDP. dCDP + Thioredoxin disulfide + H2O <=> Thioredoxin + CDP (R02024, EC 1.17.4.1). Catalysed by ribonucleoside-diphosphate reductase alpha chain: nrdA; ribonucleoside-diphosphate reductase beta chain: nrdB.
(6) dCDP => dCTP. ATP + dCDP <=> ADP + dCTP (R02326, EC 2.7.4.6). Catalysed by nucleoside-diphosphate kinase: ndk.
(7) New starting compound: UDP => dUDP. dUDP + Thioredoxin disulfide + H2O <=> Thioredoxin + UDP (R02018, EC 1.17.4.1). Catalysed by ribonucleoside-diphosphate reductase alpha chain: nrdA; ribonucleoside-diphosphate reductase beta chain: nrdB.
(8) dUDP => dUTP. ATP + dUDP <=> ADP + dUTP (R02331, EC 2.7.4.6). Catalysed by nucleoside-diphosphate kinase: ndk.

Adenine ribonucleotide biosynthesis, IMP => ADP,ATP (module M00049, complete in this genome)
(1) IMP => N6-(1,2-Dicarboxyethyl)-AMP. Reaction R01135.
(2) N6-(1,2-Dicarboxyethyl)-AMP => AMP. N6-(1,2-Dicarboxyethyl)-AMP <=> Fumarate + AMP (R01083, EC 4.3.2.2). Catalysed by adenylosuccinate lyase: purB.
(3) AMP <=> ADP. ATP + AMP <=> 2 ADP (R00127, EC 2.7.4.3). Catalysed by adenylate kinase: adk (KNV97_14225).
(4) ADP <=> ATP. ATP + NDP <=> ADP + Nucleoside triphosphate (R00331, EC 2.7.4.6). Catalysed by nucleoside-diphosphate kinase: ndk.

Guanine ribonucleotide degradation, GMP => Urate (module M00959, partly present)
(1) GMP => Guanosine. GMP + H2O <=> Guanosine + Orthophosphate (R01227, EC 3.1.3.5). Catalysed by 5'/3'-nucleotidase: surE; 5'-nucleotidase / UDP-sugar diphosphatase: ushA.
(2) Guanosine <=> Guanine. Guanosine + Orthophosphate <=> Guanine + alpha-D-Ribose 1-phosphate (R02147, EC 2.4.2.1). Catalysed by purine-nucleoside phosphorylase: xapA; purine-nucleoside phosphorylase: deoD; purine-nucleoside/S-methyl-5'-thioadenosine phosphorylase / adenosine deaminase: pgeF.
(3) Guanine => Xanthine. Reaction R01676.
(4) Xanthine => Urate. Reaction R02103 (xdhA, xdhB), as in step 7 of module M00958.

Further reactions
- 5-Hydroxyisourate => 5-Hydroxy-2-oxo-4-ureido-2,5-dihydro-1H-imidazole-5-carboxylate. 5-Hydroxyisourate + H2O <=> 5-Hydroxy-2-oxo-4-ureido-2,5-dihydro-1H-imidazole-5-carboxylate (R06601, EC 3.5.2.17). Catalysed by 5-hydroxyisourate hydrolase: uraH (KNV97_01350), uraH (KNV97_04060).
- (S)-Allantoin <=> Allantoate. (S)-Allantoin + H2O <=> Allantoate (R02425, EC 3.5.2.5). Catalysed by allantoinase: puuE (KNV97_01260).
- 1-(5'-Phosphoribosyl)-5-amino-4-imidazolecarboxamide <=> 5-Amino-4-imidazolecarboxyamide. 1-(5'-Phosphoribosyl)-5-amino-4-imidazolecarboxamide + Diphosphate <=> 5-Amino-4-imidazolecarboxyamide + 5-Phospho-alpha-D-ribose 1-diphosphate (R04378, EC 2.4.2.7). Catalysed by adenine phosphoribosyltransferase: apt (KNV97_13765).
- AMP => Adenine. AMP + H2O <=> Adenine + D-Ribose 5-phosphate (R00182, EC 3.2.2.4). Catalysed by pyrimidine/purine-5'-nucleotide nucleosidase: ppnN (KNV97_14535).
- Hypoxanthine => IMP. IMP + Diphosphate <=> Hypoxanthine + 5-Phospho-alpha-D-ribose 1-diphosphate (R01132, EC 2.4.2.8). Catalysed by hypoxanthine phosphoribosyltransferase: hpt (KNV97_21225).
- Adenine <=> Deoxyadenosine. Deoxyadenosine + Orthophosphate <=> Adenine + 2-Deoxy-D-ribose 1-phosphate (R02557, EC 2.4.2.1). Catalysed by purine-nucleoside phosphorylase: xapA; purine-nucleoside phosphorylase: deoD.
- dAMP <=> dADP. ATP + dAMP <=> ADP + dADP (R01547, EC 2.7.4.3). Catalysed by adenylate kinase: adk.
- dAMP <=> Deoxyadenosine. dAMP + H2O <=> Deoxyadenosine + Orthophosphate (R02088, EC 3.1.3.5, 3.1.3.89). Catalysed by 5'/3'-nucleotidase: surE; 5'-deoxynucleotidase: yfbR (KNV97_08200); 5'-nucleotidase / UDP-sugar diphosphatase: ushA.
- Deoxyadenosine => Deoxyinosine. Deoxyadenosine + H2O <=> Deoxyinosine + Ammonia (R02556, EC 3.5.4.4). Catalysed by adenosine deaminase: add.
- Deoxyinosine <=> Hypoxanthine. Deoxyinosine + Orthophosphate <=> Hypoxanthine + 2-Deoxy-D-ribose 1-phosphate (R02748, EC 2.4.2.1). Catalysed by purine-nucleoside phosphorylase: xapA; purine-nucleoside phosphorylase: deoD.
- AMP <=> Adenine. AMP + Diphosphate <=> Adenine + 5-Phospho-alpha-D-ribose 1-diphosphate (R00190, EC 2.4.2.7). Catalysed by adenine phosphoribosyltransferase: apt.
- Adenosine <=> Adenine. Adenosine + Orthophosphate <=> Adenine + alpha-D-Ribose 1-phosphate (R01561, EC 2.4.2.1). Catalysed by purine-nucleoside phosphorylase: xapA; purine-nucleoside phosphorylase: deoD; purine-nucleoside/S-methyl-5'-thioadenosine phosphorylase / adenosine deaminase: pgeF.
- Xanthine => Xanthosine 5'-phosphate. Xanthosine 5'-phosphate + Diphosphate <=> Xanthine + 5-Phospho-alpha-D-ribose 1-diphosphate (R02142, EC 2.4.2.22, 2.4.2.8). Catalysed by hypoxanthine phosphoribosyltransferase: hpt; xanthine phosphoribosyltransferase: gpt (KNV97_06530).
- Xanthosine 5'-phosphate => Xanthosine. Xanthosine 5'-phosphate + H2O <=> Xanthosine + Orthophosphate (R02719, EC 3.1.3.5). Catalysed by 5'/3'-nucleotidase: surE; 5'-nucleotidase / UDP-sugar diphosphatase: ushA.
- Xanthosine <=> Xanthine. Xanthosine + Orthophosphate <=> Xanthine + alpha-D-Ribose 1-phosphate (R02297, EC 2.4.2.1). Catalysed by purine-nucleoside phosphorylase: xapA; purine-nucleoside phosphorylase: deoD.
- (S)-Allantoin <=> (R)(-)-Allantoin (R03925, EC 5.1.99.3). Catalysed by allantoin racemase: KNV97_01265.
- Urea => HCO3- + Ammonia. Urea + 2 H2O <=> HCO3- + 2 Ammonia (R13420, EC 3.5.1.5). Catalysed by urease subunit alpha: ureC (KNV97_09055); urease subunit beta: KNV97_09050; urease subunit gamma: ureA (KNV97_09045).
- P1,P4-Bis(5'-adenosyl)tetraphosphate => ADP. P1,P4-Bis(5'-adenosyl)tetraphosphate + H2O <=> 2 ADP (R00125, EC 3.6.1.41). Catalysed by bis(5'-nucleosyl)-tetraphosphatase (symmetrical): apaH (KNV97_16820).
- ATP => AMP. ATP + H2O <=> AMP + Diphosphate (R00087, EC 3.6.1.9). Catalysed by nucleoside triphosphate diphosphatase: mazG (KNV97_21035).
- 3',5'-Cyclic AMP => AMP. 3',5'-Cyclic AMP + H2O <=> AMP (R00191, EC 3.1.4.53). Catalysed by 3',5'-cyclic-AMP phosphodiesterase: cpdA (KNV97_21115).
- ATP => dATP. ATP + Formate <=> dATP + CO2 + H2O (R11634, EC 1.1.98.6). Catalysed by ribonucleoside-triphosphate reductase (formate): nrdD (KNV97_01790).
- Guanine => GMP. GMP + Diphosphate <=> Guanine + 5-Phospho-alpha-D-ribose 1-diphosphate (R01229, EC 2.4.2.22, 2.4.2.8). Catalysed by hypoxanthine phosphoribosyltransferase: hpt; xanthine phosphoribosyltransferase: gpt.
- dGMP <=> Deoxyguanosine. dGMP + H2O <=> Deoxyguanosine + Orthophosphate (R01968, EC 3.1.3.5, 3.1.3.89). Catalysed by 5'/3'-nucleotidase: surE; 5'-deoxynucleotidase: yfbR; 5'-nucleotidase / UDP-sugar diphosphatase: ushA.
- dGMP <=> dGDP. ATP + dGMP <=> ADP + dGDP (R02090, EC 2.7.4.8). Catalysed by guanylate kinase: gmk.
- N6-Succino-2-amino-2'-deoxyadenylate => dZMP. N6-Succino-2-amino-2'-deoxyadenylate <=> dZMP + Fumarate (R12851, EC 4.3.2.2). Catalysed by adenylosuccinate lyase: purB.
- dZMP => dZDP. dZMP + ATP <=> dZDP + ADP (R12852, EC 2.7.4.8). Catalysed by guanylate kinase: gmk.
- dZDP => dZTP. dZDP + ATP <=> dZTP + ADP (R12853, EC 2.7.4.6). Catalysed by nucleoside-diphosphate kinase: ndk.
- Deoxyguanosine <=> Guanine. Deoxyguanosine + Orthophosphate <=> Guanine + 2-Deoxy-D-ribose 1-phosphate (R01969, EC 2.4.2.1). Catalysed by purine-nucleoside phosphorylase: xapA; purine-nucleoside phosphorylase: deoD.
- dGTP => Deoxyguanosine. dGTP + H2O <=> Deoxyguanosine + Triphosphate (R01856, EC 3.1.5.1). Catalysed by dGTPase: KNV97_08195.
- GTP => GMP. GTP + H2O <=> GMP + Diphosphate (R00426, EC 3.6.1.9). Catalysed by nucleoside triphosphate diphosphatase: mazG.
- GTP => Guanosine 3'-diphosphate 5'-triphosphate. ATP + GTP <=> AMP + Guanosine 3'-diphosphate 5'-triphosphate (R00429, EC 2.7.6.5). Catalysed by GTP diphosphokinase / guanosine-3',5'-bis(diphosphate) 3'-diphosphatase: spoT (KNV97_19790).
- Guanosine 3'-diphosphate 5'-triphosphate <=> Guanosine 3',5'-bis(diphosphate). Guanosine 3'-diphosphate 5'-triphosphate + H2O <=> Guanosine 3',5'-bis(diphosphate) + Orthophosphate (R03409, EC 3.6.1.11, 3.6.1.40). Catalysed by exopolyphosphatase / guanosine-5'-triphosphate,3'-diphosphate pyrophosphatase: ppx (KNV97_15195), gppA (KNV97_17605).
- Guanosine 3',5'-bis(diphosphate) <=> GDP. Guanosine 3',5'-bis(diphosphate) + H2O <=> GDP + Diphosphate (R00336, EC 3.1.7.2). Catalysed by GTP diphosphokinase / guanosine-3',5'-bis(diphosphate) 3'-diphosphatase: spoT.
- GTP => dGTP. GTP + Formate <=> dGTP + CO2 + H2O (R11633, EC 1.1.98.6). Catalysed by ribonucleoside-triphosphate reductase (formate): nrdD.
- ITP => IDP. ITP + H2O <=> IDP + Orthophosphate (R00719, EC 3.6.1.73). Catalysed by inosine/xanthosine triphosphatase: yjjX (KNV97_06295), yjjX (KNV97_21710).
- IDP <=> ITP. ATP + IDP <=> ADP + ITP (R00722, EC 2.7.4.6). Catalysed by nucleoside-diphosphate kinase: ndk.
- ITP => IMP. ITP + H2O <=> IMP + Diphosphate (R00720, EC 3.6.1.66, 3.6.1.8). Catalysed by nucleoside triphosphate diphosphatase: mazG.
- ADP-ribose => D-Ribose 5-phosphate. ADP-ribose + H2O <=> AMP + D-Ribose 5-phosphate (R01054, EC 3.6.1.13, 3.6.1.-). Catalysed by ADP-ribose diphosphatase: KNV97_02730, nudF (KNV97_21105); ADP compounds hydrolase: nudE (KNV97_19700).
- alpha-D-Ribose 1-phosphate <=> D-Ribose 5-phosphate (R01057, EC 5.4.2.2). Catalysed by phosphoglucomutase: pgm (KNV97_07515).
- dIDP <=> dITP. ATP + dIDP <=> ADP + dITP (R03530, EC 2.7.4.6). Catalysed by nucleoside-diphosphate kinase: ndk.
- 3'-AMP => Adenosine. 3'-AMP + H2O <=> Adenosine + Orthophosphate (R01562, EC 3.1.3.6). Catalysed by 5'/3'-nucleotidase: surE.
- Guanosine 3'-phosphate => Guanosine. Guanosine 3'-phosphate + H2O <=> Guanosine + Orthophosphate (R02148, EC 3.1.3.6). Catalysed by 5'/3'-nucleotidase: surE.
- Sulfate => Adenylyl sulfate. ATP + Sulfate <=> Diphosphate + Adenylyl sulfate (R00529, EC 2.7.7.4). Catalysed by sulfate adenylyltransferase subunit 1: cysN (KNV97_20475); sulfate adenylyltransferase subunit 2: cysD (KNV97_20470).
- Adenylyl sulfate => 3'-Phosphoadenylyl sulfate. ATP + Adenylyl sulfate <=> ADP + 3'-Phosphoadenylyl sulfate (R00509, EC 2.7.1.25). Catalysed by adenylylsulfate kinase: cysC (KNV97_20485).

Modules complete in this genome
- De novo purine biosynthesis, PRPP + glutamine => IMP (M00048)
- Adenine ribonucleotide biosynthesis, IMP => ADP,ATP (M00049)
- Guanine ribonucleotide biosynthesis, IMP => GDP,GTP (M00050)
- Deoxyribonucleotide biosynthesis, ADP/GDP/CDP/UDP => dATP/dGTP/dCTP/dUTP (M00053)
- Adenine ribonucleotide degradation, AMP => Urate (M00958)
